MapMan bin: Phytohormone action > brassinosteroid > perception and signal transduction > transcription factor (BES/BZR)
Species: Lupinus albus
Database: MapMan bin assignment (PLAZA 5.0)
Identifier: 11.3.2.4
Parent bin: Phytohormone action > brassinosteroid > perception and signal transduction

Genes assigned to this bin (10):
- Lalb_Chr01g0016481
- Lalb_Chr05g0212971
- Lalb_Chr09g0322641
- Lalb_Chr11g0062391
- Lalb_Chr14g0369101
- Lalb_Chr20g0109101
- Lalb_Chr22g0355411
- Lalb_Chr23g0266671
- Lalb_Chr25g0285691
- Lalb_Chr25g0285701
